Organism: Metallosphaera sedula DSM 5348. Proteins placed by automatic annotation (unreviewed entries).

Sub-pathway: (R)-mevalonate from acetyl-CoA
Step 3 of 3: hydroxymethylglutaryl-CoA reductase (NADPH) (EC 1.1.1.34). Genes: Msed_1649 (A4YHA2)
  (R)-mevalonate + 2 NADP(+) + CoA = (3S)-3-hydroxy-3-methylglutaryl-CoA + 2 NADPH + 2 H(+) [RHEA:15989]

Pathway: (R)-mevalonate biosynthesis (metabolic intermediate biosynthesis) in Metallosphaera sedula DSM 5348.
